Organism: Brassica oleracea
Source: MapMan bin assignment (PLAZA 5.0)

TRNA methylthiotransferase (1):
BolC6t39676H

MapMan bin: RNA processing > RNA modification > methylthiolation
Identifier: 16.5.6
Parent bin: RNA processing > RNA modification
Child terms with annotated genes: RNA processing > RNA modification > methylthiolation > tRNA methylthiotransferase (1)
